DTDP-L-rhamnose biosynthesis in Bifidobacterium goeldii

Class: Carbohydrate biosynthesis. Proteins placed by automatic annotation (unreviewed entries).

Other members. Genes: D2E25_1006 (A0A430FLA5)
